Pathway: Base excision repair - Pasteurellaceae bacterium NI1060
KEGG pathway pban03410
Organism: Pasteurellaceae bacterium NI1060 (Prokaryotes > Bacteria > other Gammaproteobacteria > unclassified Pasteurellaceae)
Genes are placed on KEGG's reference pathway by orthology. The organism may not use every step.
Only part of this genome's gene assignments is listed here.
Class: Genetic Information Processing > Replication and repair

## Genes
  AC062_0092: exodeoxyribonuclease III [K01142; EC 3.1.11.2]
  AC062_1083: DNA-3-methyladenine glycosylase I [K01246; EC 3.2.2.20]
  AC062_0716: DNA ligase (NAD+) [K01972; EC 6.5.1.2]
  AC062_0652: DNA polymerase I [K02335; EC 2.7.7.7]
  AC062_1521: A/G-specific adenine glycosylase [K03575; EC 3.2.2.31]
  AC062_0587: uracil-DNA glycosylase [K03648; EC 3.2.2.27]
  AC062_2069: single-stranded-DNA-specific exonuclease [K07462; EC 3.1.-.-]
  AC062_0573: formamidopyrimidine-DNA glycosylase [K10563; EC 3.2.2.23, 4.2.99.18]
  AC062_2104: endonuclease III [K10773; EC 3.2.2.-, 4.2.99.18]
